# Protein biosynthesis > ribosome biogenesis > large ribosomal subunit (LSU) > LSU proteome > component uL14

Organism: Lotus japonicus
Source: MapMan bin assignment (MapMan store resource 543)

Genes assigned to this bin (3):
- lotjagi5g1v0153700
- lotjagi1g1v0705000
- lotjagi2g1v0164300

Identifier: 17.1.2.1.14
Parent bin: Protein biosynthesis > ribosome biogenesis > large ribosomal subunit (LSU) > LSU proteome
